ecModel_batch (Yeast-Species-GEMs, ec_Kluyveromyces_marxianus_GEM): Glycerolipid metabolism (part 3 of 5)
Organism: Kluyveromyces marxianus
572 reactions and 29 genes.

- diglyceride (1-16:1, 2-18:1) + phosphatidylethanolamine (1-18:1, 2-18:1) => triglyceride (1-16:1, 2-18:1, 3-18:1) + 1-acylglycerophosphoethanolamine (18:1) in the endoplasmic reticulum membrane. PE (1-18:1, 2-18:1) diacylglycerol (1-16:1, 2-18:1) acyltransferase, ER membrane (EC 2.3.1.158), encoded by LRO1 [W0TG07_KLUMD].
- triglyceride (1-16:1, 2-18:1, 3-18:1) + 1-acylglycerophosphocholine (16:0) => diglyceride (1-16:1, 2-18:1) + phosphatidylcholine (1-16:0, 2-18:1) in the endoplasmic reticulum membrane. PC (1-16:0, 2-18:1) diacylglycerol (1-16:1, 2-18:1) acyltransferase, ER membrane (reversible) (EC 2.3.1.158), encoded by LRO1 [W0TG07_KLUMD].
- diglyceride (1-16:1, 2-18:1) + phosphatidylcholine (1-16:0, 2-16:1) => triglyceride (1-16:1, 2-18:1, 3-16:1) + 1-acylglycerophosphocholine (16:0) in the endoplasmic reticulum membrane. PC (1-16:0, 2-16:1) diacylglycerol (1-16:1, 2-18:1) acyltransferase, ER membrane (EC 2.3.1.158), encoded by LRO1 [W0TG07_KLUMD].
- triglyceride (1-16:1, 2-18:1, 3-16:1) + 1-acylglycerophosphocholine (18:0) => diglyceride (1-16:1, 2-18:1) + phosphatidylcholine (1-18:0, 2-16:1) in the endoplasmic reticulum membrane. PC (1-18:0, 2-16:1) diacylglycerol (1-16:1, 2-18:1) acyltransferase, ER membrane (reversible) (EC 2.3.1.158), encoded by LRO1 [W0TG07_KLUMD].
- diglyceride (1-16:1, 2-18:1) + phosphatidylcholine (1-16:1, 2-16:1) => triglyceride (1-16:1, 2-18:1, 3-16:1) + 1-acylglycerophosphocholine (16:1) in the endoplasmic reticulum membrane. PC (1-16:1, 2-16:1) diacylglycerol (1-16:1, 2-18:1) acyltransferase, ER membrane (EC 2.3.1.158), encoded by LRO1 [W0TG07_KLUMD].
- triglyceride (1-16:1, 2-18:1, 3-16:1) + 1-acylglycerophosphocholine (18:1) => diglyceride (1-16:1, 2-18:1) + phosphatidylcholine (1-18:1, 2-16:1) in the endoplasmic reticulum membrane. PC (1-18:1, 2-16:1) diacylglycerol (1-16:1, 2-18:1) acyltransferase, ER membrane (reversible) (EC 2.3.1.158), encoded by LRO1 [W0TG07_KLUMD].
- diglyceride (1-16:1, 2-18:1) + phosphatidylcholine (1-18:0, 2-16:1) => triglyceride (1-16:1, 2-18:1, 3-16:1) + 1-acylglycerophosphocholine (18:0) in the endoplasmic reticulum membrane. PC (1-18:0, 2-16:1) diacylglycerol (1-16:1, 2-18:1) acyltransferase, ER membrane (EC 2.3.1.158), encoded by LRO1 [W0TG07_KLUMD].
- triglyceride (1-16:1, 2-18:1, 3-18:1) + 1-acylglycerophosphocholine (18:0) => diglyceride (1-16:1, 2-18:1) + phosphatidylcholine (1-18:0, 2-18:1) in the endoplasmic reticulum membrane. PC (1-18:0, 2-18:1) diacylglycerol (1-16:1, 2-18:1) acyltransferase, ER membrane (reversible) (EC 2.3.1.158), encoded by LRO1 [W0TG07_KLUMD].
- diglyceride (1-16:1, 2-18:1) + phosphatidylcholine (1-18:1, 2-16:1) => triglyceride (1-16:1, 2-18:1, 3-16:1) + 1-acylglycerophosphocholine (18:1) in the endoplasmic reticulum membrane. PC (1-18:1, 2-16:1) diacylglycerol (1-16:1, 2-18:1) acyltransferase, ER membrane (EC 2.3.1.158), encoded by LRO1 [W0TG07_KLUMD].
- triglyceride (1-16:1, 2-18:1, 3-18:1) + 1-acylglycerophosphocholine (18:1) => diglyceride (1-16:1, 2-18:1) + phosphatidylcholine (1-18:1, 2-18:1) in the endoplasmic reticulum membrane. PC (1-18:1, 2-18:1) diacylglycerol (1-16:1, 2-18:1) acyltransferase, ER membrane (reversible) (EC 2.3.1.158), encoded by LRO1 [W0TG07_KLUMD].
- diglyceride (1-16:1, 2-18:1) + phosphatidylcholine (1-16:0, 2-18:1) => triglyceride (1-16:1, 2-18:1, 3-18:1) + 1-acylglycerophosphocholine (16:0) in the endoplasmic reticulum membrane. PC (1-16:0, 2-18:1) diacylglycerol (1-16:1, 2-18:1) acyltransferase, ER membrane (EC 2.3.1.158), encoded by LRO1 [W0TG07_KLUMD].
- triglyceride (1-16:1, 2-18:1, 3-18:1) + 1-acylglycerophosphocholine (16:1) => diglyceride (1-16:1, 2-18:1) + phosphatidylcholine (1-16:1, 2-18:1) in the endoplasmic reticulum membrane. PC (1-16:1, 2-18:1) diacylglycerol (1-16:1, 2-18:1) acyltransferase, ER membrane (reversible) (EC 2.3.1.158), encoded by LRO1 [W0TG07_KLUMD].
- diglyceride (1-16:1, 2-18:1) + phosphatidylcholine (1-16:1, 2-18:1) => triglyceride (1-16:1, 2-18:1, 3-18:1) + 1-acylglycerophosphocholine (16:1) in the endoplasmic reticulum membrane. PC (1-16:1, 2-18:1) diacylglycerol (1-16:1, 2-18:1) acyltransferase, ER membrane (EC 2.3.1.158), encoded by LRO1 [W0TG07_KLUMD].
- triglyceride (1-18:0, 2-18:1, 3-16:1) + 1-acylglycerophosphocholine (16:1) => diglyceride (1-18:0, 2-18:1) + phosphatidylcholine (1-16:1, 2-16:1) in the endoplasmic reticulum membrane. PC (1-16:1, 2-16:1) diacylglycerol (1-18:0, 2-18:1) acyltransferase, ER membrane (reversible) (EC 2.3.1.158), encoded by LRO1 [W0TG07_KLUMD].
- palmitoyl-CoA + diglyceride (1-18:0, 2-18:1) => CoA + triglyceride (1-18:0, 2-18:1, 3-16:0) in the endoplasmic reticulum membrane. diacylglycerol acyltransferase (1-18:0, 2-18:1, 3-16:0), ER membrane (EC 2.3.1.20, 2.3.1.22, 2.3.1.26), encoded by ARE1 [YCR048W] or ARE2 [W0T8N7_KLUMD] or DGA1 [W0T776_KLUMD].
- palmitoleoyl-CoA(4-) + diglyceride (1-18:0, 2-18:1) => CoA + triglyceride (1-18:0, 2-18:1, 3-16:1) in the endoplasmic reticulum membrane. diacylglycerol acyltransferase (1-18:0, 2-18:1, 3-16:1), ER membrane (EC 2.3.1.20, 2.3.1.22, 2.3.1.26), encoded by ARE1 [YCR048W] or ARE2 [W0T8N7_KLUMD] or DGA1 [W0T776_KLUMD].
- triglyceride (1-18:0, 2-18:1, 3-16:1) + 1-acylglycerophosphoethanolamine (16:0) => diglyceride (1-18:0, 2-18:1) + phosphatidylethanolamine (1-16:0, 2-16:1) in the endoplasmic reticulum membrane. PE (1-16:0, 2-16:1) diacylglycerol (1-18:0, 2-18:1) acyltransferase, ER membrane (reversible) (EC 2.3.1.158), encoded by LRO1 [W0TG07_KLUMD].
- stearoyl-CoA + diglyceride (1-18:0, 2-18:1) => CoA + triglyceride (1-18:0, 2-18:1, 3-18:0) in the endoplasmic reticulum membrane. diacylglycerol acyltransferase (1-18:0, 2-18:1, 3-18:0), ER membrane (EC 2.3.1.20, 2.3.1.22, 2.3.1.26), encoded by ARE1 [YCR048W] or ARE2 [W0T8N7_KLUMD] or DGA1 [W0T776_KLUMD].
- oleoyl-CoA + diglyceride (1-18:0, 2-18:1) => CoA + triglyceride (1-18:0, 2-18:1, 3-18:1) in the endoplasmic reticulum membrane. diacylglycerol acyltransferase (1-18:0, 2-18:1, 3-18:1), ER membrane (EC 2.3.1.20, 2.3.1.22, 2.3.1.26), encoded by ARE1 [YCR048W] or ARE2 [W0T8N7_KLUMD] or DGA1 [W0T776_KLUMD].
- triglyceride (1-18:0, 2-18:1, 3-18:1) + 1-acylglycerophosphoethanolamine (16:0) => diglyceride (1-18:0, 2-18:1) + phosphatidylethanolamine (1-16:0, 2-18:1) in the endoplasmic reticulum membrane. PE (1-16:0, 2-18:1) diacylglycerol (1-18:0, 2-18:1) acyltransferase, ER membrane (reversible) (EC 2.3.1.158), encoded by LRO1 [W0TG07_KLUMD].
- diglyceride (1-18:0, 2-18:1) + phosphatidylethanolamine (1-16:0, 2-16:1) => triglyceride (1-18:0, 2-18:1, 3-16:1) + 1-acylglycerophosphoethanolamine (16:0) in the endoplasmic reticulum membrane. PE (1-16:0, 2-16:1) diacylglycerol (1-18:0, 2-18:1) acyltransferase, ER membrane (EC 2.3.1.158), encoded by LRO1 [W0TG07_KLUMD].
- triglyceride (1-18:0, 2-18:1, 3-16:1) + 1-acylglycerophosphoethanolamine (16:1) => diglyceride (1-18:0, 2-18:1) + phosphatidylethanolamine (1-16:1, 2-16:1) in the endoplasmic reticulum membrane. PE (1-16:1, 2-16:1) diacylglycerol (1-18:0, 2-18:1) acyltransferase, ER membrane (reversible) (EC 2.3.1.158), encoded by LRO1 [W0TG07_KLUMD].
- diglyceride (1-18:0, 2-18:1) + phosphatidylethanolamine (1-16:1, 2-16:1) => triglyceride (1-18:0, 2-18:1, 3-16:1) + 1-acylglycerophosphoethanolamine (16:1) in the endoplasmic reticulum membrane. PE (1-16:1, 2-16:1) diacylglycerol (1-18:0, 2-18:1) acyltransferase, ER membrane (EC 2.3.1.158), encoded by LRO1 [W0TG07_KLUMD].
- triglyceride (1-18:0, 2-18:1, 3-16:1) + 1-acylglycerophosphoethanolamine (18:0) => diglyceride (1-18:0, 2-18:1) + phosphatidylethanolamine (1-18:0, 2-16:1) in the endoplasmic reticulum membrane. PE (1-18:0, 2-16:1) diacylglycerol (1-18:0, 2-18:1) acyltransferase, ER membrane (reversible) (EC 2.3.1.158), encoded by LRO1 [W0TG07_KLUMD].
- diglyceride (1-18:0, 2-18:1) + phosphatidylethanolamine (1-18:0, 2-16:1) => triglyceride (1-18:0, 2-18:1, 3-16:1) + 1-acylglycerophosphoethanolamine (18:0) in the endoplasmic reticulum membrane. PE (1-18:0, 2-16:1) diacylglycerol (1-18:0, 2-18:1) acyltransferase, ER membrane (EC 2.3.1.158), encoded by LRO1 [W0TG07_KLUMD].
- triglyceride (1-18:0, 2-18:1, 3-16:1) + 1-acylglycerophosphoethanolamine (18:1) => diglyceride (1-18:0, 2-18:1) + phosphatidylethanolamine (1-18:1, 2-16:1) in the endoplasmic reticulum membrane. PE (1-18:1, 2-16:1) diacylglycerol (1-18:0, 2-18:1) acyltransferase, ER membrane (reversible) (EC 2.3.1.158), encoded by LRO1 [W0TG07_KLUMD].
- diglyceride (1-18:0, 2-18:1) + phosphatidylethanolamine (1-18:1, 2-16:1) => triglyceride (1-18:0, 2-18:1, 3-16:1) + 1-acylglycerophosphoethanolamine (18:1) in the endoplasmic reticulum membrane. PE (1-18:1, 2-16:1) diacylglycerol (1-18:0, 2-18:1) acyltransferase, ER membrane (EC 2.3.1.158), encoded by LRO1 [W0TG07_KLUMD].
- triglyceride (1-18:0, 2-18:1, 3-16:1) + 1-acylglycerophosphocholine (16:0) => diglyceride (1-18:0, 2-18:1) + phosphatidylcholine (1-16:0, 2-16:1) in the endoplasmic reticulum membrane. PC (1-16:0, 2-16:1) diacylglycerol (1-18:0, 2-18:1) acyltransferase, ER membrane (reversible) (EC 2.3.1.158), encoded by LRO1 [W0TG07_KLUMD].
- diglyceride (1-18:0, 2-18:1) + phosphatidylethanolamine (1-16:0, 2-18:1) => triglyceride (1-18:0, 2-18:1, 3-18:1) + 1-acylglycerophosphoethanolamine (16:0) in the endoplasmic reticulum membrane. PE (1-16:0, 2-18:1) diacylglycerol (1-18:0, 2-18:1) acyltransferase, ER membrane (EC 2.3.1.158), encoded by LRO1 [W0TG07_KLUMD].
- triglyceride (1-18:0, 2-18:1, 3-18:1) + 1-acylglycerophosphoethanolamine (16:1) => diglyceride (1-18:0, 2-18:1) + phosphatidylethanolamine (1-16:1, 2-18:1) in the endoplasmic reticulum membrane. PE (1-16:1, 2-18:1) diacylglycerol (1-18:0, 2-18:1) acyltransferase, ER membrane (reversible) (EC 2.3.1.158), encoded by LRO1 [W0TG07_KLUMD].
- diglyceride (1-18:0, 2-18:1) + phosphatidylethanolamine (1-16:1, 2-18:1) => triglyceride (1-18:0, 2-18:1, 3-18:1) + 1-acylglycerophosphoethanolamine (16:1) in the endoplasmic reticulum membrane. PE (1-16:1, 2-18:1) diacylglycerol (1-18:0, 2-18:1) acyltransferase, ER membrane (EC 2.3.1.158), encoded by LRO1 [W0TG07_KLUMD].
- triglyceride (1-18:0, 2-18:1, 3-18:1) + 1-acylglycerophosphoethanolamine (18:0) => diglyceride (1-18:0, 2-18:1) + phosphatidylethanolamine (1-18:0, 2-18:1) in the endoplasmic reticulum membrane. PE (1-18:0, 2-18:1) diacylglycerol (1-18:0, 2-18:1) acyltransferase, ER membrane (reversible) (EC 2.3.1.158), encoded by LRO1 [W0TG07_KLUMD].
- diglyceride (1-18:0, 2-18:1) + phosphatidylethanolamine (1-18:0, 2-18:1) => triglyceride (1-18:0, 2-18:1, 3-18:1) + 1-acylglycerophosphoethanolamine (18:0) in the endoplasmic reticulum membrane. PE (1-18:0, 2-18:1) diacylglycerol (1-18:0, 2-18:1) acyltransferase, ER membrane (EC 2.3.1.158), encoded by LRO1 [W0TG07_KLUMD].
- triglyceride (1-18:0, 2-18:1, 3-18:1) + 1-acylglycerophosphoethanolamine (18:1) => diglyceride (1-18:0, 2-18:1) + phosphatidylethanolamine (1-18:1, 2-18:1) in the endoplasmic reticulum membrane. PE (1-18:1, 2-18:1) diacylglycerol (1-18:0, 2-18:1) acyltransferase, ER membrane (reversible) (EC 2.3.1.158), encoded by LRO1 [W0TG07_KLUMD].
- diglyceride (1-18:0, 2-18:1) + phosphatidylethanolamine (1-18:1, 2-18:1) => triglyceride (1-18:0, 2-18:1, 3-18:1) + 1-acylglycerophosphoethanolamine (18:1) in the endoplasmic reticulum membrane. PE (1-18:1, 2-18:1) diacylglycerol (1-18:0, 2-18:1) acyltransferase, ER membrane (EC 2.3.1.158), encoded by LRO1 [W0TG07_KLUMD].
- triglyceride (1-18:0, 2-18:1, 3-18:1) + 1-acylglycerophosphocholine (16:0) => diglyceride (1-18:0, 2-18:1) + phosphatidylcholine (1-16:0, 2-18:1) in the endoplasmic reticulum membrane. PC (1-16:0, 2-18:1) diacylglycerol (1-18:0, 2-18:1) acyltransferase, ER membrane (reversible) (EC 2.3.1.158), encoded by LRO1 [W0TG07_KLUMD].
- diglyceride (1-18:0, 2-18:1) + phosphatidylcholine (1-16:0, 2-16:1) => triglyceride (1-18:0, 2-18:1, 3-16:1) + 1-acylglycerophosphocholine (16:0) in the endoplasmic reticulum membrane. PC (1-16:0, 2-16:1) diacylglycerol (1-18:0, 2-18:1) acyltransferase, ER membrane (EC 2.3.1.158), encoded by LRO1 [W0TG07_KLUMD].
- triglyceride (1-18:0, 2-18:1, 3-16:1) + 1-acylglycerophosphocholine (18:0) => diglyceride (1-18:0, 2-18:1) + phosphatidylcholine (1-18:0, 2-16:1) in the endoplasmic reticulum membrane. PC (1-18:0, 2-16:1) diacylglycerol (1-18:0, 2-18:1) acyltransferase, ER membrane (reversible) (EC 2.3.1.158), encoded by LRO1 [W0TG07_KLUMD].
- diglyceride (1-18:0, 2-18:1) + phosphatidylcholine (1-16:1, 2-16:1) => triglyceride (1-18:0, 2-18:1, 3-16:1) + 1-acylglycerophosphocholine (16:1) in the endoplasmic reticulum membrane. PC (1-16:1, 2-16:1) diacylglycerol (1-18:0, 2-18:1) acyltransferase, ER membrane (EC 2.3.1.158), encoded by LRO1 [W0TG07_KLUMD].
- triglyceride (1-18:0, 2-18:1, 3-16:1) + 1-acylglycerophosphocholine (18:1) => diglyceride (1-18:0, 2-18:1) + phosphatidylcholine (1-18:1, 2-16:1) in the endoplasmic reticulum membrane. PC (1-18:1, 2-16:1) diacylglycerol (1-18:0, 2-18:1) acyltransferase, ER membrane (reversible) (EC 2.3.1.158), encoded by LRO1 [W0TG07_KLUMD].
- diglyceride (1-18:0, 2-18:1) + phosphatidylcholine (1-18:0, 2-16:1) => triglyceride (1-18:0, 2-18:1, 3-16:1) + 1-acylglycerophosphocholine (18:0) in the endoplasmic reticulum membrane. PC (1-18:0, 2-16:1) diacylglycerol (1-18:0, 2-18:1) acyltransferase, ER membrane (EC 2.3.1.158), encoded by LRO1 [W0TG07_KLUMD].
- triglyceride (1-18:0, 2-18:1, 3-18:1) + 1-acylglycerophosphocholine (18:0) => diglyceride (1-18:0, 2-18:1) + phosphatidylcholine (1-18:0, 2-18:1) in the endoplasmic reticulum membrane. PC (1-18:0, 2-18:1) diacylglycerol (1-18:0, 2-18:1) acyltransferase, ER membrane (reversible) (EC 2.3.1.158), encoded by LRO1 [W0TG07_KLUMD].
- diglyceride (1-18:0, 2-18:1) + phosphatidylcholine (1-18:1, 2-16:1) => triglyceride (1-18:0, 2-18:1, 3-16:1) + 1-acylglycerophosphocholine (18:1) in the endoplasmic reticulum membrane. PC (1-18:1, 2-16:1) diacylglycerol (1-18:0, 2-18:1) acyltransferase, ER membrane (EC 2.3.1.158), encoded by LRO1 [W0TG07_KLUMD].
- triglyceride (1-18:0, 2-18:1, 3-18:1) + 1-acylglycerophosphocholine (18:1) => diglyceride (1-18:0, 2-18:1) + phosphatidylcholine (1-18:1, 2-18:1) in the endoplasmic reticulum membrane. PC (1-18:1, 2-18:1) diacylglycerol (1-18:0, 2-18:1) acyltransferase, ER membrane (reversible) (EC 2.3.1.158), encoded by LRO1 [W0TG07_KLUMD].
- diglyceride (1-18:0, 2-18:1) + phosphatidylcholine (1-16:0, 2-18:1) => triglyceride (1-18:0, 2-18:1, 3-18:1) + 1-acylglycerophosphocholine (16:0) in the endoplasmic reticulum membrane. PC (1-16:0, 2-18:1) diacylglycerol (1-18:0, 2-18:1) acyltransferase, ER membrane (EC 2.3.1.158), encoded by LRO1 [W0TG07_KLUMD].
- triglyceride (1-18:0, 2-18:1, 3-18:1) + 1-acylglycerophosphocholine (16:1) => diglyceride (1-18:0, 2-18:1) + phosphatidylcholine (1-16:1, 2-18:1) in the endoplasmic reticulum membrane. PC (1-16:1, 2-18:1) diacylglycerol (1-18:0, 2-18:1) acyltransferase, ER membrane (reversible) (EC 2.3.1.158), encoded by LRO1 [W0TG07_KLUMD].
- diglyceride (1-18:0, 2-18:1) + phosphatidylcholine (1-16:1, 2-18:1) => triglyceride (1-18:0, 2-18:1, 3-18:1) + 1-acylglycerophosphocholine (16:1) in the endoplasmic reticulum membrane. PC (1-16:1, 2-18:1) diacylglycerol (1-18:0, 2-18:1) acyltransferase, ER membrane (EC 2.3.1.158), encoded by LRO1 [W0TG07_KLUMD].
- triglyceride (1-18:1, 2-18:1, 3-16:1) + 1-acylglycerophosphocholine (16:1) => diglyceride (1-18:1, 2-18:1) + phosphatidylcholine (1-16:1, 2-16:1) in the endoplasmic reticulum membrane. PC (1-16:1, 2-16:1) diacylglycerol (1-18:1, 2-18:1) acyltransferase, ER membrane (reversible) (EC 2.3.1.158), encoded by LRO1 [W0TG07_KLUMD].
- palmitoyl-CoA + diglyceride (1-18:1, 2-18:1) => CoA + triglyceride (1-18:1, 2-18:1, 3-16:0) in the endoplasmic reticulum membrane. diacylglycerol acyltransferase (1-18:1, 2-18:1, 3-16:0), ER membrane (EC 2.3.1.20, 2.3.1.22, 2.3.1.26), encoded by ARE1 [YCR048W] or ARE2 [W0T8N7_KLUMD] or DGA1 [W0T776_KLUMD].
- palmitoleoyl-CoA(4-) + diglyceride (1-18:1, 2-18:1) => CoA + triglyceride (1-18:1, 2-18:1, 3-16:1) in the endoplasmic reticulum membrane. diacylglycerol acyltransferase (1-18:1, 2-18:1, 3-16:1), ER membrane (EC 2.3.1.20, 2.3.1.22, 2.3.1.26), encoded by ARE1 [YCR048W] or ARE2 [W0T8N7_KLUMD] or DGA1 [W0T776_KLUMD].
- triglyceride (1-18:1, 2-18:1, 3-16:1) + 1-acylglycerophosphoethanolamine (16:0) => diglyceride (1-18:1, 2-18:1) + phosphatidylethanolamine (1-16:0, 2-16:1) in the endoplasmic reticulum membrane. PE (1-16:0, 2-16:1) diacylglycerol (1-18:1, 2-18:1) acyltransferase, ER membrane (reversible) (EC 2.3.1.158), encoded by LRO1 [W0TG07_KLUMD].
- stearoyl-CoA + diglyceride (1-18:1, 2-18:1) => CoA + triglyceride (1-18:1, 2-18:1, 3-18:0) in the endoplasmic reticulum membrane. diacylglycerol acyltransferase (1-18:1, 2-18:1, 3-18:0), ER membrane (EC 2.3.1.20, 2.3.1.22, 2.3.1.26), encoded by ARE1 [YCR048W] or ARE2 [W0T8N7_KLUMD] or DGA1 [W0T776_KLUMD].
- oleoyl-CoA + diglyceride (1-18:1, 2-18:1) => CoA + triglyceride (1-18:1, 2-18:1, 3-18:1) in the endoplasmic reticulum membrane. diacylglycerol acyltransferase (1-18:1, 2-18:1, 3-18:1), ER membrane (EC 2.3.1.20, 2.3.1.22, 2.3.1.26), encoded by ARE1 [YCR048W] or ARE2 [W0T8N7_KLUMD] or DGA1 [W0T776_KLUMD].
- triglyceride (1-18:1, 2-18:1, 3-18:1) + 1-acylglycerophosphoethanolamine (16:0) => diglyceride (1-18:1, 2-18:1) + phosphatidylethanolamine (1-16:0, 2-18:1) in the endoplasmic reticulum membrane. PE (1-16:0, 2-18:1) diacylglycerol (1-18:1, 2-18:1) acyltransferase, ER membrane (reversible) (EC 2.3.1.158), encoded by LRO1 [W0TG07_KLUMD].
- diglyceride (1-18:1, 2-18:1) + phosphatidylethanolamine (1-16:0, 2-16:1) => triglyceride (1-18:1, 2-18:1, 3-16:1) + 1-acylglycerophosphoethanolamine (16:0) in the endoplasmic reticulum membrane. PE (1-16:0, 2-16:1) diacylglycerol (1-18:1, 2-18:1) acyltransferase, ER membrane (EC 2.3.1.158), encoded by LRO1 [W0TG07_KLUMD].
- triglyceride (1-18:1, 2-18:1, 3-16:1) + 1-acylglycerophosphoethanolamine (16:1) => diglyceride (1-18:1, 2-18:1) + phosphatidylethanolamine (1-16:1, 2-16:1) in the endoplasmic reticulum membrane. PE (1-16:1, 2-16:1) diacylglycerol (1-18:1, 2-18:1) acyltransferase, ER membrane (reversible) (EC 2.3.1.158), encoded by LRO1 [W0TG07_KLUMD].
- diglyceride (1-18:1, 2-18:1) + phosphatidylethanolamine (1-16:1, 2-16:1) => triglyceride (1-18:1, 2-18:1, 3-16:1) + 1-acylglycerophosphoethanolamine (16:1) in the endoplasmic reticulum membrane. PE (1-16:1, 2-16:1) diacylglycerol (1-18:1, 2-18:1) acyltransferase, ER membrane (EC 2.3.1.158), encoded by LRO1 [W0TG07_KLUMD].
- triglyceride (1-18:1, 2-18:1, 3-16:1) + 1-acylglycerophosphoethanolamine (18:0) => diglyceride (1-18:1, 2-18:1) + phosphatidylethanolamine (1-18:0, 2-16:1) in the endoplasmic reticulum membrane. PE (1-18:0, 2-16:1) diacylglycerol (1-18:1, 2-18:1) acyltransferase, ER membrane (reversible) (EC 2.3.1.158), encoded by LRO1 [W0TG07_KLUMD].
- diglyceride (1-18:1, 2-18:1) + phosphatidylethanolamine (1-18:0, 2-16:1) => triglyceride (1-18:1, 2-18:1, 3-16:1) + 1-acylglycerophosphoethanolamine (18:0) in the endoplasmic reticulum membrane. PE (1-18:0, 2-16:1) diacylglycerol (1-18:1, 2-18:1) acyltransferase, ER membrane (EC 2.3.1.158), encoded by LRO1 [W0TG07_KLUMD].
- triglyceride (1-18:1, 2-18:1, 3-16:1) + 1-acylglycerophosphoethanolamine (18:1) => diglyceride (1-18:1, 2-18:1) + phosphatidylethanolamine (1-18:1, 2-16:1) in the endoplasmic reticulum membrane. PE (1-18:1, 2-16:1) diacylglycerol (1-18:1, 2-18:1) acyltransferase, ER membrane (reversible) (EC 2.3.1.158), encoded by LRO1 [W0TG07_KLUMD].
- diglyceride (1-18:1, 2-18:1) + phosphatidylethanolamine (1-18:1, 2-16:1) => triglyceride (1-18:1, 2-18:1, 3-16:1) + 1-acylglycerophosphoethanolamine (18:1) in the endoplasmic reticulum membrane. PE (1-18:1, 2-16:1) diacylglycerol (1-18:1, 2-18:1) acyltransferase, ER membrane (EC 2.3.1.158), encoded by LRO1 [W0TG07_KLUMD].
- triglyceride (1-18:1, 2-18:1, 3-16:1) + 1-acylglycerophosphocholine (16:0) => diglyceride (1-18:1, 2-18:1) + phosphatidylcholine (1-16:0, 2-16:1) in the endoplasmic reticulum membrane. PC (1-16:0, 2-16:1) diacylglycerol (1-18:1, 2-18:1) acyltransferase, ER membrane (reversible) (EC 2.3.1.158), encoded by LRO1 [W0TG07_KLUMD].
- diglyceride (1-18:1, 2-18:1) + phosphatidylethanolamine (1-16:0, 2-18:1) => triglyceride (1-18:1, 2-18:1, 3-18:1) + 1-acylglycerophosphoethanolamine (16:0) in the endoplasmic reticulum membrane. PE (1-16:0, 2-18:1) diacylglycerol (1-18:1, 2-18:1) acyltransferase, ER membrane (EC 2.3.1.158), encoded by LRO1 [W0TG07_KLUMD].
- triglyceride (1-18:1, 2-18:1, 3-18:1) + 1-acylglycerophosphoethanolamine (16:1) => diglyceride (1-18:1, 2-18:1) + phosphatidylethanolamine (1-16:1, 2-18:1) in the endoplasmic reticulum membrane. PE (1-16:1, 2-18:1) diacylglycerol (1-18:1, 2-18:1) acyltransferase, ER membrane (reversible) (EC 2.3.1.158), encoded by LRO1 [W0TG07_KLUMD].
- diglyceride (1-18:1, 2-18:1) + phosphatidylethanolamine (1-16:1, 2-18:1) => triglyceride (1-18:1, 2-18:1, 3-18:1) + 1-acylglycerophosphoethanolamine (16:1) in the endoplasmic reticulum membrane. PE (1-16:1, 2-18:1) diacylglycerol (1-18:1, 2-18:1) acyltransferase, ER membrane (EC 2.3.1.158), encoded by LRO1 [W0TG07_KLUMD].
- triglyceride (1-18:1, 2-18:1, 3-18:1) + 1-acylglycerophosphoethanolamine (18:0) => diglyceride (1-18:1, 2-18:1) + phosphatidylethanolamine (1-18:0, 2-18:1) in the endoplasmic reticulum membrane. PE (1-18:0, 2-18:1) diacylglycerol (1-18:1, 2-18:1) acyltransferase, ER membrane (reversible) (EC 2.3.1.158), encoded by LRO1 [W0TG07_KLUMD].
- diglyceride (1-18:1, 2-18:1) + phosphatidylethanolamine (1-18:0, 2-18:1) => triglyceride (1-18:1, 2-18:1, 3-18:1) + 1-acylglycerophosphoethanolamine (18:0) in the endoplasmic reticulum membrane. PE (1-18:0, 2-18:1) diacylglycerol (1-18:1, 2-18:1) acyltransferase, ER membrane (EC 2.3.1.158), encoded by LRO1 [W0TG07_KLUMD].
- triglyceride (1-18:1, 2-18:1, 3-18:1) + 1-acylglycerophosphoethanolamine (18:1) => diglyceride (1-18:1, 2-18:1) + phosphatidylethanolamine (1-18:1, 2-18:1) in the endoplasmic reticulum membrane. PE (1-18:1, 2-18:1) diacylglycerol (1-18:1, 2-18:1) acyltransferase, ER membrane (reversible) (EC 2.3.1.158), encoded by LRO1 [W0TG07_KLUMD].
- diglyceride (1-18:1, 2-18:1) + phosphatidylethanolamine (1-18:1, 2-18:1) => triglyceride (1-18:1, 2-18:1, 3-18:1) + 1-acylglycerophosphoethanolamine (18:1) in the endoplasmic reticulum membrane. PE (1-18:1, 2-18:1) diacylglycerol (1-18:1, 2-18:1) acyltransferase, ER membrane (EC 2.3.1.158), encoded by LRO1 [W0TG07_KLUMD].
- triglyceride (1-18:1, 2-18:1, 3-18:1) + 1-acylglycerophosphocholine (16:0) => diglyceride (1-18:1, 2-18:1) + phosphatidylcholine (1-16:0, 2-18:1) in the endoplasmic reticulum membrane. PC (1-16:0, 2-18:1) diacylglycerol (1-18:1, 2-18:1) acyltransferase, ER membrane (reversible) (EC 2.3.1.158), encoded by LRO1 [W0TG07_KLUMD].
- diglyceride (1-18:1, 2-18:1) + phosphatidylcholine (1-16:0, 2-16:1) => triglyceride (1-18:1, 2-18:1, 3-16:1) + 1-acylglycerophosphocholine (16:0) in the endoplasmic reticulum membrane. PC (1-16:0, 2-16:1) diacylglycerol (1-18:1, 2-18:1) acyltransferase, ER membrane (EC 2.3.1.158), encoded by LRO1 [W0TG07_KLUMD].
- triglyceride (1-18:1, 2-18:1, 3-16:1) + 1-acylglycerophosphocholine (18:0) => diglyceride (1-18:1, 2-18:1) + phosphatidylcholine (1-18:0, 2-16:1) in the endoplasmic reticulum membrane. PC (1-18:0, 2-16:1) diacylglycerol (1-18:1, 2-18:1) acyltransferase, ER membrane (reversible) (EC 2.3.1.158), encoded by LRO1 [W0TG07_KLUMD].
- diglyceride (1-18:1, 2-18:1) + phosphatidylcholine (1-16:1, 2-16:1) => triglyceride (1-18:1, 2-18:1, 3-16:1) + 1-acylglycerophosphocholine (16:1) in the endoplasmic reticulum membrane. PC (1-16:1, 2-16:1) diacylglycerol (1-18:1, 2-18:1) acyltransferase, ER membrane (EC 2.3.1.158), encoded by LRO1 [W0TG07_KLUMD].
- triglyceride (1-18:1, 2-18:1, 3-16:1) + 1-acylglycerophosphocholine (18:1) => diglyceride (1-18:1, 2-18:1) + phosphatidylcholine (1-18:1, 2-16:1) in the endoplasmic reticulum membrane. PC (1-18:1, 2-16:1) diacylglycerol (1-18:1, 2-18:1) acyltransferase, ER membrane (reversible) (EC 2.3.1.158), encoded by LRO1 [W0TG07_KLUMD].
- diglyceride (1-18:1, 2-18:1) + phosphatidylcholine (1-18:0, 2-16:1) => triglyceride (1-18:1, 2-18:1, 3-16:1) + 1-acylglycerophosphocholine (18:0) in the endoplasmic reticulum membrane. PC (1-18:0, 2-16:1) diacylglycerol (1-18:1, 2-18:1) acyltransferase, ER membrane (EC 2.3.1.158), encoded by LRO1 [W0TG07_KLUMD].
- triglyceride (1-18:1, 2-18:1, 3-18:1) + 1-acylglycerophosphocholine (18:0) => diglyceride (1-18:1, 2-18:1) + phosphatidylcholine (1-18:0, 2-18:1) in the endoplasmic reticulum membrane. PC (1-18:0, 2-18:1) diacylglycerol (1-18:1, 2-18:1) acyltransferase, ER membrane (reversible) (EC 2.3.1.158), encoded by LRO1 [W0TG07_KLUMD].
- diglyceride (1-18:1, 2-18:1) + phosphatidylcholine (1-18:1, 2-16:1) => triglyceride (1-18:1, 2-18:1, 3-16:1) + 1-acylglycerophosphocholine (18:1) in the endoplasmic reticulum membrane. PC (1-18:1, 2-16:1) diacylglycerol (1-18:1, 2-18:1) acyltransferase, ER membrane (EC 2.3.1.158), encoded by LRO1 [W0TG07_KLUMD].
- triglyceride (1-18:1, 2-18:1, 3-18:1) + 1-acylglycerophosphocholine (18:1) => diglyceride (1-18:1, 2-18:1) + phosphatidylcholine (1-18:1, 2-18:1) in the endoplasmic reticulum membrane. PC (1-18:1, 2-18:1) diacylglycerol (1-18:1, 2-18:1) acyltransferase, ER membrane (reversible) (EC 2.3.1.158), encoded by LRO1 [W0TG07_KLUMD].
- diglyceride (1-18:1, 2-18:1) + phosphatidylcholine (1-16:0, 2-18:1) => triglyceride (1-18:1, 2-18:1, 3-18:1) + 1-acylglycerophosphocholine (16:0) in the endoplasmic reticulum membrane. PC (1-16:0, 2-18:1) diacylglycerol (1-18:1, 2-18:1) acyltransferase, ER membrane (EC 2.3.1.158), encoded by LRO1 [W0TG07_KLUMD].
- triglyceride (1-18:1, 2-18:1, 3-18:1) + 1-acylglycerophosphocholine (16:1) => diglyceride (1-18:1, 2-18:1) + phosphatidylcholine (1-16:1, 2-18:1) in the endoplasmic reticulum membrane. PC (1-16:1, 2-18:1) diacylglycerol (1-18:1, 2-18:1) acyltransferase, ER membrane (reversible) (EC 2.3.1.158), encoded by LRO1 [W0TG07_KLUMD].
- diglyceride (1-18:1, 2-18:1) + phosphatidylcholine (1-16:1, 2-18:1) => triglyceride (1-18:1, 2-18:1, 3-18:1) + 1-acylglycerophosphocholine (16:1) in the endoplasmic reticulum membrane. PC (1-16:1, 2-18:1) diacylglycerol (1-18:1, 2-18:1) acyltransferase, ER membrane (EC 2.3.1.158), encoded by LRO1 [W0TG07_KLUMD].
- diglyceride (1-18:1, 2-18:1) + phosphatidylcholine (1-18:0, 2-18:1) => triglyceride (1-18:1, 2-18:1, 3-18:1) + 1-acylglycerophosphocholine (18:0) in the endoplasmic reticulum membrane. PC (1-18:0, 2-18:1) diacylglycerol (1-18:1, 2-18:1) acyltransferase, ER membrane (EC 2.3.1.158), encoded by LRO1 [W0TG07_KLUMD].
- diglyceride (1-18:1, 2-18:1) + phosphatidylcholine (1-18:1, 2-18:1) => triglyceride (1-18:1, 2-18:1, 3-18:1) + 1-acylglycerophosphocholine (18:1) in the endoplasmic reticulum membrane. PC (1-18:1, 2-18:1) diacylglycerol (1-18:1, 2-18:1) acyltransferase, ER membrane (EC 2.3.1.158), encoded by LRO1 [W0TG07_KLUMD].
- diglyceride (1-16:0, 2-16:1) + phosphatidylcholine (1-18:1, 2-18:1) => triglyceride (1-16:0, 2-16:1, 3-18:1) + 1-acylglycerophosphocholine (18:1) in the endoplasmic reticulum membrane. PC (1-18:1, 2-18:1) diacylglycerol (1-16:0, 2-16:1) acyltransferase, ER membrane (EC 2.3.1.158), encoded by LRO1 [W0TG07_KLUMD].
- diglyceride (1-16:1, 2-16:1) + phosphatidylcholine (1-18:1, 2-18:1) => triglyceride (1-16:1, 2-16:1, 3-18:1) + 1-acylglycerophosphocholine (18:1) in the endoplasmic reticulum membrane. PC (1-18:1, 2-18:1) diacylglycerol (1-16:1, 2-16:1) acyltransferase, ER membrane (EC 2.3.1.158), encoded by LRO1 [W0TG07_KLUMD].
- diglyceride (1-18:0, 2-16:1) + phosphatidylcholine (1-18:1, 2-18:1) => triglyceride (1-18:0, 2-16:1, 3-18:1) + 1-acylglycerophosphocholine (18:1) in the endoplasmic reticulum membrane. PC (1-18:1, 2-18:1) diacylglycerol (1-18:0, 2-16:1) acyltransferase, ER membrane (EC 2.3.1.158), encoded by LRO1 [W0TG07_KLUMD].
- diglyceride (1-18:1, 2-16:1) + phosphatidylcholine (1-18:1, 2-18:1) => triglyceride (1-18:1, 2-16:1, 3-18:1) + 1-acylglycerophosphocholine (18:1) in the endoplasmic reticulum membrane. PC (1-18:1, 2-18:1) diacylglycerol (1-18:1, 2-16:1) acyltransferase, ER membrane (EC 2.3.1.158), encoded by LRO1 [W0TG07_KLUMD].
- diglyceride (1-16:0, 2-18:1) + phosphatidylcholine (1-18:1, 2-18:1) => triglyceride (1-16:0, 2-18:1, 3-18:1) + 1-acylglycerophosphocholine (18:1) in the endoplasmic reticulum membrane. PC (1-18:1, 2-18:1) diacylglycerol (1-16:0, 2-18:1) acyltransferase, ER membrane (EC 2.3.1.158), encoded by LRO1 [W0TG07_KLUMD].
- diglyceride (1-16:1, 2-18:1) + phosphatidylcholine (1-18:1, 2-18:1) => triglyceride (1-16:1, 2-18:1, 3-18:1) + 1-acylglycerophosphocholine (18:1) in the endoplasmic reticulum membrane. PC (1-18:1, 2-18:1) diacylglycerol (1-16:1, 2-18:1) acyltransferase, ER membrane (EC 2.3.1.158), encoded by LRO1 [W0TG07_KLUMD].
- diglyceride (1-18:0, 2-18:1) + phosphatidylcholine (1-18:1, 2-18:1) => triglyceride (1-18:0, 2-18:1, 3-18:1) + 1-acylglycerophosphocholine (18:1) in the endoplasmic reticulum membrane. PC (1-18:1, 2-18:1) diacylglycerol (1-18:0, 2-18:1) acyltransferase, ER membrane (EC 2.3.1.158), encoded by LRO1 [W0TG07_KLUMD].
- diglyceride (1-16:1, 2-16:1) + phosphatidylcholine (1-18:0, 2-18:1) => triglyceride (1-16:1, 2-16:1, 3-18:1) + 1-acylglycerophosphocholine (18:0) in the endoplasmic reticulum membrane. PC (1-18:0, 2-18:1) diacylglycerol (1-16:1, 2-16:1) acyltransferase, ER membrane (EC 2.3.1.158), encoded by LRO1 [W0TG07_KLUMD].
- diglyceride (1-18:0, 2-16:1) + phosphatidylcholine (1-18:0, 2-18:1) => triglyceride (1-18:0, 2-16:1, 3-18:1) + 1-acylglycerophosphocholine (18:0) in the endoplasmic reticulum membrane. PC (1-18:0, 2-18:1) diacylglycerol (1-18:0, 2-16:1) acyltransferase, ER membrane (EC 2.3.1.158), encoded by LRO1 [W0TG07_KLUMD].
- diglyceride (1-18:1, 2-16:1) + phosphatidylcholine (1-18:0, 2-18:1) => triglyceride (1-18:1, 2-16:1, 3-18:1) + 1-acylglycerophosphocholine (18:0) in the endoplasmic reticulum membrane. PC (1-18:0, 2-18:1) diacylglycerol (1-18:1, 2-16:1) acyltransferase, ER membrane (EC 2.3.1.158), encoded by LRO1 [W0TG07_KLUMD].
- diglyceride (1-16:0, 2-18:1) + phosphatidylcholine (1-18:0, 2-18:1) => triglyceride (1-16:0, 2-18:1, 3-18:1) + 1-acylglycerophosphocholine (18:0) in the endoplasmic reticulum membrane. PC (1-18:0, 2-18:1) diacylglycerol (1-16:0, 2-18:1) acyltransferase, ER membrane (EC 2.3.1.158), encoded by LRO1 [W0TG07_KLUMD].
- diglyceride (1-16:1, 2-18:1) + phosphatidylcholine (1-18:0, 2-18:1) => triglyceride (1-16:1, 2-18:1, 3-18:1) + 1-acylglycerophosphocholine (18:0) in the endoplasmic reticulum membrane. PC (1-18:0, 2-18:1) diacylglycerol (1-16:1, 2-18:1) acyltransferase, ER membrane (EC 2.3.1.158), encoded by LRO1 [W0TG07_KLUMD].
- diglyceride (1-18:0, 2-18:1) + phosphatidylcholine (1-18:0, 2-18:1) => triglyceride (1-18:0, 2-18:1, 3-18:1) + 1-acylglycerophosphocholine (18:0) in the endoplasmic reticulum membrane. PC (1-18:0, 2-18:1) diacylglycerol (1-18:0, 2-18:1) acyltransferase, ER membrane (EC 2.3.1.158), encoded by LRO1 [W0TG07_KLUMD].
- oleoyl-CoA + 1-acyl-sn-glycerol 3-phosphate (16:0) => pmet_r_2333 in the endoplasmic reticulum membrane. 1-acyl-sn-glycerol-3-phosphate acyltransferase (1-16:0, 2-18:1), ER membrane (arm), encoded by SLC1 [W0TDL8_KLUMD] or ALE1 [W0TAY5_KLUMD].
- pmet_r_2333 [endoplasmic reticulum membrane] + 0.0037037 prot_W0TDL8 [cytoplasm] => CoA [endoplasmic reticulum membrane] + phosphatidate (1-16:0, 2-18:1) [endoplasmic reticulum membrane]. 1-acyl-sn-glycerol-3-phosphate acyltransferase (1-16:0, 2-18:1), ER membrane (No1), encoded by SLC1 [W0TDL8_KLUMD].
- H2O + phosphatidate (1-16:0, 2-18:1) => phosphate + diglyceride (1-16:0, 2-18:1) in the endoplasmic reticulum membrane. PA phosphatase (1-16:0, 2-18:1), ER membrane (EC 3.1.3.4), encoded by PAH1 [W0T686_KLUMD].
- pmet_r_2333 [endoplasmic reticulum membrane] + 0.0037037 prot_W0TAY5 [cytoplasm] => CoA [endoplasmic reticulum membrane] + phosphatidate (1-16:0, 2-18:1) [endoplasmic reticulum membrane]. 1-acyl-sn-glycerol-3-phosphate acyltransferase (1-16:0, 2-18:1), ER membrane (No2), encoded by ALE1 [W0TAY5_KLUMD].
- palmitoleoyl-CoA(4-) + glycerol 3-phosphate => CoA + 1-acyl-sn-glycerol 3-phosphate (16:1) in the endoplasmic reticulum membrane. glycerol-3-phosphate acyltransferase (16:1), ER membrane (EC 2.3.1.15, 2.3.1.42), encoded by SCT1 [W0T7L9_KLUMD] or GPT2 [YKR067W].
- palmitoleoyl-CoA(4-) + 1-acyl-sn-glycerol 3-phosphate (16:1) => CoA + phosphatidate (1-16:1, 2-16:1) in the endoplasmic reticulum membrane. 1-acyl-sn-glycerol-3-phosphate acyltransferase (1-16:1, 2-16:1), ER membrane (EC 2.3.1.23, 2.3.1.51), encoded by ALE1 [W0TAY5_KLUMD].
- H2O + phosphatidate (1-16:1, 2-16:1) => phosphate + diglyceride (1-16:1, 2-16:1) in the endoplasmic reticulum membrane. PA phosphatase (1-16:1, 2-16:1), ER membrane (EC 3.1.3.4), encoded by PAH1 [W0T686_KLUMD].